Predicted complex CHI3L2-HPGD-MX1-RMP24 and others
Organism: Homo sapiens
Complex Portal accession: CPX-14329

Components:
HPGD (15-hydroxyprostaglandin dehydrogenase [NAD(+)], UniProt P15428)
MX1 (Interferon-induced GTP-binding protein Mx1, UniProt P20591)
CHI3L2 (Chitinase-3-like protein 2, UniProt Q15782)
RMP24 (Ribonuclease MRP protein subunit p24, UniProt Q32NC0)
TPRG1 (Tumor protein p63-regulated gene 1 protein, UniProt Q6ZUI0)

hu.MAP: huMAP3_01364.1
Evidence: machine learning method evidence used in automatic assertion (ECO:0008004)